Pyrroloquinoline quinone biosynthesis in Paracoccus methylarcula

Class: Cofactor biosynthesis. Proteins placed by automatic annotation (unreviewed entries).

Member: pyrroloquinoline-quinone synthase (EC 1.3.3.11). Genes: pqqC (A7A09_007610, A0A3R7NCE4)
  6-(2-amino-2-carboxyethyl)-7,8-dioxo-1,2,3,4,7,8-hexahydroquinoline-2,4-dicarboxylate + 3 O2 = pyrroloquinoline quinone + 2 H2O2 + 2 H2O + H(+) [RHEA:10692]
Member: PqqA peptide cyclase (EC 1.21.98.4). Genes: pqqE (A7A09_007600, A0A422QY26)
  [PQQ precursor protein] + S-adenosyl-L-methionine = E-Y cross-linked-[PQQ precursor protein] + 5'-deoxyadenosine + L-methionine + H(+) [RHEA:56836]
Other members. Genes: pqqD (A7A09_007605, A0A3R7LI82), pqqB (A7A09_007615, A0A3R7LQ10), pqqA (A7A09_007620, A0A422QY05)
